EMBL GEMs Lamprocystis purpurea DSM 4197: Histidine metabolism
Organism: Lamprocystis purpurea DSM 4197
10 reactions and 12 genes.
The model file names no subsystems; reactions are grouped by the subsystem or pathway that their identifiers have in BiGG, VMH, KEGG or MetaCyc, so a group may be only a fragment of its pathway.

- ATP + Alpha-D-Ribose 5-phosphate <-> AMP + H+ + 5-Phospho-alpha-D-ribose 1-diphosphate in the cytosol. Phosphoribosylpyrophosphate synthetase (EC 2.7.6.1), encoded by WP_026199837.1.
- ATP + 5-Phospho-alpha-D-ribose 1-diphosphate -> Diphosphate + 1-(5-Phosphoribosyl)-ATP in the cytosol. ATP phosphoribosyltransferase (EC 2.4.2.17), encoded by WP_020503407.1 or WP_020506403.1.
- H2O + 1-(5-Phosphoribosyl)-ATP -> H+ + Diphosphate + 1-(5-Phosphoribosyl)-AMP in the cytosol. Phosphoribosyl-ATP pyrophosphatase (EC 3.6.1.31), encoded by WP_020508267.1.
- H2O + 1-(5-Phosphoribosyl)-AMP -> 1-(5-Phosphoribosyl)-5-[(5-phosphoribosylamino)methylideneamino]imidazole-4-carboxamide in the cytosol. Phosphoribosyl-AMP cyclohydrolase (EC 3.5.4.19), encoded by WP_020508490.1.
- 1-(5-Phosphoribosyl)-5-[(5-phosphoribosylamino)methylideneamino]imidazole-4-carboxamide <-> 5-[(5-phospho-1-deoxyribulos-1-ylamino)methylideneamino]-1-(5-phosphoribosyl)imidazole-4-carboxamide in the cytosol. 1-(5-phosphoribosyl)-5-[(5-phosphoribosylamino)methylideneamino)imidazole-4-carboxamide isomerase (EC 5.3.1.16), encoded by WP_020508491.1.
- L-Glutamine + 5-[(5-phospho-1-deoxyribulos-1-ylamino)methylideneamino]-1-(5-phosphoribosyl)imidazole-4-carboxamide -> 5-Amino-1-(5-Phospho-D-ribosyl)imidazole-4-carboxamide + D-erythro-1-(Imidazol-4-yl)glycerol 3-phosphate + L-Glutamate + H+ in the cytosol. Imidazole-glycerol-3-phosphate synthase (EC 4.1.3.-), encoded by WP_020508205.1.
- D-erythro-1-(Imidazol-4-yl)glycerol 3-phosphate -> H2O + 3-(Imidazol-4-yl)-2-oxopropyl phosphate in the cytosol. Imidazoleglycerol-phosphate dehydratase (EC 4.2.1.19), encoded by WP_020508492.1.
- L-Glutamate + 3-(Imidazol-4-yl)-2-oxopropyl phosphate -> 2-Oxoglutarate + L-Histidinol phosphate in the cytosol. Histidinol-phosphate transaminase (EC 2.6.1.9), encoded by WP_020503405.1.
- H2O + L-Histidinol phosphate -> L-Histidinol + Phosphate in the cytosol. Histidinol-phosphatase (EC 3.1.3.15), encoded by WP_020504706.1 or WP_083924796.1.
- H2O + L-Histidinol + 2 NAD+ -> 3 H+ + L-Histidine + 2 NADH in the cytosol. Histidinol dehydrogenase (EC 1.1.1.23), encoded by WP_020503406.1.